MapMan bin: Phytohormone action > gibberellin > modification and degradation > gibberellin-A12 hydration enzyme (GAS2)
Species: Sequoiadendron giganteum
Database: MapMan bin assignment (PLAZA 5.0)
Identifier: 11.6.3.3
Parent bin: Phytohormone action > gibberellin > modification and degradation

Genes assigned to this bin (2):
- SEGI_09443
- SEGI_14507
